A KEGG organism pathway
Organism: Methanogenic archaeon ISO4-H5 (Prokaryotes > Archaea > Thermoplasmatota > unclassified Thermoplasmata)
The steps and any description are KEGG's general ones. This genome's genes are matched to them by orthology.

Reaction sequence 1
1) IMP => N6-(1,2-Dicarboxyethyl)-AMP. GTP + IMP + L-Aspartate <=> GDP + Orthophosphate + N6-(1,2-Dicarboxyethyl)-AMP (R01135, EC 6.3.4.4). Catalysed by adenylosuccinate synthase: AR505_1168.
2) N6-(1,2-Dicarboxyethyl)-AMP => AMP. N6-(1,2-Dicarboxyethyl)-AMP <=> Fumarate + AMP (R01083, EC 4.3.2.2). Catalysed by adenylosuccinate lyase: AR505_0742.
3) AMP <=> ADP. ATP + AMP <=> 2 ADP (R00127, EC 2.7.4.3). Catalysed by adenylate kinase: AR505_0262; adenylate kinase: AR505_1784.
4) ADP <=> ATP. ATP + NDP <=> ADP + Nucleoside triphosphate (R00331, EC 2.7.4.6). Catalysed by nucleoside-diphosphate kinase: AR505_1756.

Reaction sequence 2 (genes listed for only part of it)
1) 5-Phospho-alpha-D-ribose 1-diphosphate + L-Glutamine => 5-Phosphoribosylamine. 5-Phosphoribosylamine + Diphosphate + L-Glutamate <=> L-Glutamine + 5-Phospho-alpha-D-ribose 1-diphosphate + H2O (R01072, EC 2.4.2.14). Catalysed by amidophosphoribosyltransferase: AR505_0284.
2) 5-Phosphoribosylamine => 5'-Phosphoribosylglycinamide. ATP + 5-Phosphoribosylamine + Glycine <=> ADP + Orthophosphate + 5'-Phosphoribosylglycinamide (R04144, EC 6.3.4.13). Catalysed by phosphoribosylamine---glycine ligase: AR505_0066.
3) 5'-Phosphoribosylglycinamide => 5'-Phosphoribosyl-N-formylglycinamide. 10-Formyltetrahydrofolate + 5'-Phosphoribosylglycinamide <=> Tetrahydrofolate + 5'-Phosphoribosyl-N-formylglycinamide (R04325, EC 2.1.2.2). Catalysed by phosphoribosylglycinamide formyltransferase 1: AR505_0141.
4) 5'-Phosphoribosyl-N-formylglycinamide => 2-(Formamido)-N1-(5'-phosphoribosyl)acetamidine. ATP + 5'-Phosphoribosyl-N-formylglycinamide + L-Glutamine + H2O <=> ADP + Orthophosphate + 2-(Formamido)-N1-(5'-phosphoribosyl)acetamidine + L-Glutamate (R04463, EC 6.3.5.3). Catalysed by phosphoribosylformylglycinamidine synthase subunit PurS: AR505_1682; phosphoribosylformylglycinamidine synthase subunit PurQ / glutaminase: AR505_1680; phosphoribosylformylglycinamidine synthase subunit PurL: AR505_1681.
5) 2-(Formamido)-N1-(5'-phosphoribosyl)acetamidine => Aminoimidazole ribotide. ATP + 2-(Formamido)-N1-(5'-phosphoribosyl)acetamidine <=> ADP + Orthophosphate + Aminoimidazole ribotide (R04208, EC 6.3.3.1). Catalysed by phosphoribosylformylglycinamidine cyclo-ligase: AR505_0037.
6) Aminoimidazole ribotide => 5-Carboxyamino-1-(5-phospho-D-ribosyl)imidazole. Reaction R07404. No gene is listed for this step.
7) 5-Carboxyamino-1-(5-phospho-D-ribosyl)imidazole <=> 1-(5-Phospho-D-ribosyl)-5-amino-4-imidazolecarboxylate (R07405, EC 5.4.99.18). Catalysed by 5-(carboxyamino)imidazole ribonucleotide mutase: AR505_1804.
8) 1-(5-Phospho-D-ribosyl)-5-amino-4-imidazolecarboxylate <=> 1-(5'-Phosphoribosyl)-5-amino-4-(N-succinocarboxamide)-imidazole. ATP + 1-(5-Phospho-D-ribosyl)-5-amino-4-imidazolecarboxylate + L-Aspartate <=> ADP + Orthophosphate + 1-(5'-Phosphoribosyl)-5-amino-4-(N-succinocarboxamide)-imidazole (R04591, EC 6.3.2.6). Catalysed by phosphoribosylaminoimidazole-succinocarboxamide synthase: AR505_0622.
9) 1-(5'-Phosphoribosyl)-5-amino-4-(N-succinocarboxamide)-imidazole <=> 1-(5'-Phosphoribosyl)-5-amino-4-imidazolecarboxamide. 1-(5'-Phosphoribosyl)-5-amino-4-(N-succinocarboxamide)-imidazole <=> Fumarate + 1-(5'-Phosphoribosyl)-5-amino-4-imidazolecarboxamide (R04559, EC 4.3.2.2). Catalysed by adenylosuccinate lyase: AR505_0742.
10) 1-(5'-Phosphoribosyl)-5-amino-4-imidazolecarboxamide => 1-(5'-Phosphoribosyl)-5-formamido-4-imidazolecarboxamide. 10-Formyltetrahydrofolate + 1-(5'-Phosphoribosyl)-5-amino-4-imidazolecarboxamide <=> Tetrahydrofolate + 1-(5'-Phosphoribosyl)-5-formamido-4-imidazolecarboxamide (R04560, EC 2.1.2.3). Catalysed by phosphoribosylaminoimidazolecarboxamide formyltransferase / IMP cyclohydrolase: AR505_1656. Alternatively: Formate + ATP + 1-(5'-Phosphoribosyl)-5-amino-4-imidazolecarboxamide <=> ADP + Orthophosphate + 1-(5'-Phosphoribosyl)-5-formamido-4-imidazolecarboxamide (R06975, EC 6.3.4.23). Catalysed by 5-formaminoimidazole-4-carboxamide-1-(beta)-D-ribofuranosyl 5'-monophosphate synthetase: AR505_0257, AR505_1667.
11) 1-(5'-Phosphoribosyl)-5-formamido-4-imidazolecarboxamide <=> IMP. IMP + H2O <=> 1-(5'-Phosphoribosyl)-5-formamido-4-imidazolecarboxamide (R01127, EC 3.5.4.10). Catalysed by phosphoribosylaminoimidazolecarboxamide formyltransferase / IMP cyclohydrolase: AR505_1656.

Reaction sequence 3
1) ADP => dADP. dADP + Thioredoxin disulfide + H2O <=> Thioredoxin + ADP (R02017, EC 1.17.4.1). Catalysed by ribonucleoside-diphosphate reductase alpha chain: AR505_0964.
2) dADP <=> dATP. ATP + dADP <=> ADP + dATP (R01137, EC 2.7.4.6). Catalysed by nucleoside-diphosphate kinase: AR505_1756.
3) New starting compound: GDP => dGDP. dGDP + Thioredoxin disulfide + H2O <=> GDP + Thioredoxin (R02019, EC 1.17.4.1). Catalysed by ribonucleoside-diphosphate reductase alpha chain: AR505_0964.
4) dGDP <=> dGTP. ATP + dGDP <=> ADP + dGTP (R01857, EC 2.7.4.6). Catalysed by nucleoside-diphosphate kinase: AR505_1756.
5) New starting compound: CDP => dCDP. dCDP + Thioredoxin disulfide + H2O <=> Thioredoxin + CDP (R02024, EC 1.17.4.1). Catalysed by ribonucleoside-diphosphate reductase alpha chain: AR505_0964.
6) dCDP => dCTP. ATP + dCDP <=> ADP + dCTP (R02326, EC 2.7.4.6). Catalysed by nucleoside-diphosphate kinase: AR505_1756.
7) New starting compound: UDP => dUDP. dUDP + Thioredoxin disulfide + H2O <=> Thioredoxin + UDP (R02018, EC 1.17.4.1). Catalysed by ribonucleoside-diphosphate reductase alpha chain: AR505_0964.
8) dUDP => dUTP. ATP + dUDP <=> ADP + dUTP (R02331, EC 2.7.4.6). Catalysed by nucleoside-diphosphate kinase: AR505_1756.

Further reactions
  IMP => Inosine. IMP + H2O <=> Inosine + Orthophosphate (R01126, EC 3.1.3.5). Catalysed by 5'-nucleotidase / UDP-sugar diphosphatase: AR505_1743.
  AMP => Adenosine. AMP + H2O <=> Adenosine + Orthophosphate (R00183, EC 3.1.3.5). Catalysed by 5'-nucleotidase / UDP-sugar diphosphatase: AR505_1743.
  GDP <=> GTP. ATP + GDP <=> ADP + GTP (R00330, EC 2.7.4.6). Catalysed by nucleoside-diphosphate kinase: AR505_1756.
  GMP => Guanosine. GMP + H2O <=> Guanosine + Orthophosphate (R01227, EC 3.1.3.5). Catalysed by 5'-nucleotidase / UDP-sugar diphosphatase: AR505_1743.
  D-Ribose 5-phosphate => 5-Phospho-alpha-D-ribose 1-diphosphate. ATP + D-Ribose 5-phosphate <=> AMP + 5-Phospho-alpha-D-ribose 1-diphosphate (R01049, EC 2.7.6.1). Catalysed by ribose-phosphate pyrophosphokinase: AR505_1685.
  1-(5'-Phosphoribosyl)-5-amino-4-imidazolecarboxamide <=> 5-Amino-4-imidazolecarboxyamide. 1-(5'-Phosphoribosyl)-5-amino-4-imidazolecarboxamide + Diphosphate <=> 5-Amino-4-imidazolecarboxyamide + 5-Phospho-alpha-D-ribose 1-diphosphate (R04378, EC 2.4.2.7). Catalysed by adenine phosphoribosyltransferase: AR505_0084, AR505_0301, AR505_1496.
  dAMP <=> dADP. ATP + dAMP <=> ADP + dADP (R01547, EC 2.7.4.3). Catalysed by adenylate kinase: AR505_0262; adenylate kinase: AR505_1784.
  dAMP <=> Deoxyadenosine. dAMP + H2O <=> Deoxyadenosine + Orthophosphate (R02088, EC 3.1.3.5). Catalysed by 5'-nucleotidase / UDP-sugar diphosphatase: AR505_1743.
  AMP <=> Adenine. AMP + Diphosphate <=> Adenine + 5-Phospho-alpha-D-ribose 1-diphosphate (R00190, EC 2.4.2.7). Catalysed by adenine phosphoribosyltransferase: AR505_0084, AR505_0301, AR505_1496.
  AMP => Adenine. AMP + Orthophosphate <=> Adenine + D-Ribose 1,5-bisphosphate (R10836, EC 2.4.2.57). Catalysed by AMP phosphorylase: AR505_0705, AR505_1641.
  Inosine <=> IMP. ATP + Inosine <=> ADP + IMP (R01131, EC 2.7.1.73). Catalysed by nucleoside kinase: AR505_1785.
  Xanthosine 5'-phosphate => Xanthosine. Xanthosine 5'-phosphate + H2O <=> Xanthosine + Orthophosphate (R02719, EC 3.1.3.5). Catalysed by 5'-nucleotidase / UDP-sugar diphosphatase: AR505_1743.
  ATP => ADP. ATP + H2O <=> ADP + Orthophosphate (R00086, EC 3.6.1.15). Catalysed by nucleoside-triphosphatase: AR505_1165.
  GMP <=> Guanosine. ATP + Guanosine <=> ADP + GMP (R01228, EC 2.7.1.73). Catalysed by nucleoside kinase: AR505_1785.
  dGTP => dGMP. dGTP + H2O <=> dGMP + Diphosphate (R01855, EC 3.6.1.-). Catalysed by XTP/dITP diphosphohydrolase: AR505_0187.
  dGMP <=> Deoxyguanosine. dGMP + H2O <=> Deoxyguanosine + Orthophosphate (R01968, EC 3.1.3.5). Catalysed by 5'-nucleotidase / UDP-sugar diphosphatase: AR505_1743.
  N6-Succino-2-amino-2'-deoxyadenylate => dZMP. N6-Succino-2-amino-2'-deoxyadenylate <=> dZMP + Fumarate (R12851, EC 4.3.2.2). Catalysed by adenylosuccinate lyase: AR505_0742.
  dZDP => dZTP. dZDP + ATP <=> dZTP + ADP (R12853, EC 2.7.4.6). Catalysed by nucleoside-diphosphate kinase: AR505_1756.
  Guanosine 3'-diphosphate 5'-triphosphate <=> Guanosine 3',5'-bis(diphosphate). Guanosine 3'-diphosphate 5'-triphosphate + H2O <=> Guanosine 3',5'-bis(diphosphate) + Orthophosphate (R03409, EC 3.6.1.11, 3.6.1.40). Catalysed by exopolyphosphatase / guanosine-5'-triphosphate,3'-diphosphate pyrophosphatase: AR505_1071.
  ITP => IDP. ITP + H2O <=> IDP + Orthophosphate (R00719, EC 3.6.1.73). Catalysed by inosine/xanthosine triphosphatase: AR505_0761.
  IDP <=> ITP. ATP + IDP <=> ADP + ITP (R00722, EC 2.7.4.6). Catalysed by nucleoside-diphosphate kinase: AR505_1756.
  ITP => IMP. ITP + H2O <=> IMP + Diphosphate (R00720, EC 3.6.1.66). Catalysed by XTP/dITP diphosphohydrolase: AR505_0187.
  alpha-D-Ribose 1-phosphate <=> D-Ribose 5-phosphate (R01057, EC 5.4.2.2). Catalysed by phosphomannomutase / phosphoglucomutase: AR505_1608.
  XTP => Xanthosine 5'-phosphate. XTP + H2O <=> Xanthosine 5'-phosphate + Diphosphate (R02720, EC 3.6.1.66). Catalysed by XTP/dITP diphosphohydrolase: AR505_0187.
  dIDP <=> dITP. ATP + dIDP <=> ADP + dITP (R03530, EC 2.7.4.6). Catalysed by nucleoside-diphosphate kinase: AR505_1756.
  dITP => 2'-Deoxyinosine 5'-phosphate. dITP + H2O <=> 2'-Deoxyinosine 5'-phosphate + Diphosphate (R03531, EC 3.6.1.66). Catalysed by XTP/dITP diphosphohydrolase: AR505_0187.

Other genes on the map
  AR505_0706: GMP synthase subunit
  AR505_1802: GMP synthase subunit
  AR505_1803: GMP synthase subunit

This pathway is Purine metabolism - Methanogenic archaeon ISO4-H5.
KEGG pathway marc00230
Class: Metabolism > Nucleotide metabolism

Modules complete in this genome
  Adenine ribonucleotide biosynthesis, IMP => ADP,ATP (M00049)
  PRPP biosynthesis, ribose-5P => PRPP (M00005)
  Pentose bisphosphate pathway (nucleoside degradation), archaea, nucleoside/NMP => 3-PGA/glycerone phosphate (M00968)
